EMBL GEMs Streptomyces scabrisporus DSM 41855: Fatty Acid Degradation
Organism: Streptomyces scabrisporus DSM 41855
3 reactions and 7 genes.
The model file names no subsystems; reactions are grouped by the subsystem or pathway that their identifiers have in BiGG, VMH, KEGG or MetaCyc, so a group may be only a fragment of its pathway.

1. Acyl-CoA dehydrogenase (butanoyl-CoA) (ACOAD1), EC 1.3.99.2
   Crotonoyl-CoA + H+ + NADH -> Butanoyl-CoA + NAD+  (cytosol)
   Genes: WP_020553855.1 or WP_026219180.1 or WP_026219480.1

2. Acyl-CoA dehydrogenase (hexanoyl-CoA) (ACOAD2), EC 1.3.1.44
   H+ + Trans-Hex-2-enoyl-CoA + NADH -> Hexanoyl-CoA (n-C6:0CoA) + NAD+  (cytosol)
   Genes: WP_026219480.1

3. Fatty acid  CoA ligase  tetradecanoate (FACOAL140)
   ATP + CoA + Tetradecanoate (n-C14:0) -> AMP + Diphosphate + Tetradecanoyl-CoA (n-C14:0CoA)  (cytosol)
   Genes: WP_020551892.1 or WP_020552123.1 or WP_020553613.1 or WP_020553841.1

Genes: WP_020553855.1, WP_026219180.1, WP_026219480.1, WP_020551892.1, WP_020552123.1, WP_020553613.1, WP_020553841.1